A KEGG organism pathway
Organism: Catenovulum adriaticum (Prokaryotes > Bacteria > other Gammaproteobacteria > Catenovulum)
The steps and any description are KEGG's general ones. This genome's genes are matched to them by orthology.

Reactions
- Citrate + Spermidine => N-Citryl-spermidine. Spermidine + Citrate + ATP <=> N-Citryl-spermidine + AMP + Diphosphate (R12596, EC 6.3.2.-). Catalysed by spermidine-citrate ligase: OLW01_08285.
- N-Citryl-spermidine => N8,N'8-Citryl-bis(spermidine). N-Citryl-spermidine + Spermidine + ATP <=> N8,N'8-Citryl-bis(spermidine) + AMP + Diphosphate (R12598, EC 6.3.2.-). Catalysed by 3,4-dihydroxybenzoyl-citryl-spermidine/N-citryl-spermidine--spermidine ligase: OLW01_08290.
- N1-(3,4-Dihydroxybenzoyl)-N8-citryl spermidine => N1-(3,4-Dihydroxybenzoyl)-N8,N'8-citryl-bis(spermidine). N1-(3,4-Dihydroxybenzoyl)-N8-citryl spermidine + Spermidine + ATP <=> N1-(3,4-Dihydroxybenzoyl)-N8,N'8-citryl-bis(spermidine) + AMP + Diphosphate (R12599, EC 6.3.2.-). Catalysed by 3,4-dihydroxybenzoyl-citryl-spermidine/N-citryl-spermidine--spermidine ligase: OLW01_08290.

Other genes on the map
- OLW01_08305: sugar phosphate isomerase/epimerase [K15652; EC 4.2.1.118]
- OLW01_08295: AMP-binding protein [K24110; EC 6.2.1.62]
- OLW01_08300: DUF6005 family protein [K24112; EC 2.-.-.-]

This pathway is Biosynthesis of siderophore group nonribosomal peptides - Catenovulum adriaticum.
KEGG pathway catt01053
Class: Metabolism > Metabolism of terpenoids and polyketides
